3,4-dihydroxybenzoate biosynthesis in Verticillium nonalfalfae

Class: Aromatic compound metabolism. Proteins placed by automatic annotation (unreviewed entries).

Sub-pathway: 3,4-dihydroxybenzoate from 3-dehydroquinate
Step 1 of 2: 3-dehydroquinate dehydratase (EC 4.2.1.10). Genes: qutE (D7B24_008645, A0A3M9YIT1)
  3-dehydroquinate = 3-dehydroshikimate + H2O [RHEA:21096]
